Organism: Pycnonotus jocosus. Proteins placed by automatic annotation (unreviewed entries).

Member. Genes: Inpp4b_1 (PYCJOC_R14651, A0A7L2NV40)
  1D-myo-inositol 3,4-bisphosphate + H2O = 1D-myo-inositol 3-phosphate + phosphate [RHEA:43388]
Member. Genes: Inpp4a (PYCJOC_R01219, A0A7L2NJB7)
  1D-myo-inositol 3,4-bisphosphate + H2O = 1D-myo-inositol 3-phosphate + phosphate [RHEA:43388]
  1D-myo-inositol 1,3,4-trisphosphate + H2O = 1D-myo-inositol 1,3-bisphosphate + phosphate [RHEA:43392]

Pathway: phosphatidylinositol signaling pathway (signal transduction) in Pycnonotus jocosus.
